# Monobactam biosynthesis - Methylobacterium mesophilicum
KEGG pathway mmes00261
Organism: Methylobacterium mesophilicum (Prokaryotes > Bacteria > Alphaproteobacteria > Methylobacterium)
Projected from a reference pathway through KEGG orthologs, so not all of it need apply to this organism.
Class: Metabolism > Biosynthesis of other secondary metabolites

Monobactams are beta-lactam antibiotics containing a monocyclic beta-lactam nucleus, which is structurally different from penicillin and cephalosporin core structures with another fused ring. This diagram shows biosynthesis of nocardicin A, a naturally occurring monobactam, via the pentapeptide formed by condensation of L-4-hydroxyphenylglycine (L-pHPG), L-arginine and L-serine. Other naturally occurring monobactams are also shown but the biosynthetic pathway is not yet fully characterized. Sulfazecin and other 3-aminomonobactamic acid derivatives are derived from serine or threonine, and tabtoxinine-beta-lactam is a phytotoxin. Aztreonam, a synthetic monobactam originally isolated as SQ 26,180 from Chromobacterium violaceum, is the first clinically used monobactam.

[Reactions]
- L-Aspartate => 4-Phospho-L-aspartate. ATP + L-Aspartate <=> ADP + 4-Phospho-L-aspartate (R00480, EC 2.7.2.4). Catalysed by aspartate kinase: MMSR116_07260.
- Sulfate => Adenylyl sulfate. ATP + Sulfate <=> Diphosphate + Adenylyl sulfate (R00529, EC 2.7.7.4). Catalysed by sulfate adenylyltransferase subunit 1: cysN (MMSR116_22920); sulfate adenylyltransferase subunit 2: cysD (MMSR116_22925).
- Pyruvate + L-Aspartate 4-semialdehyde => (2S,4S)-4-Hydroxy-2,3,4,5-tetrahydrodipicolinate. L-Aspartate 4-semialdehyde + Pyruvate <=> (2S,4S)-4-Hydroxy-2,3,4,5-tetrahydrodipicolinate + H2O (R10147, EC 4.3.3.7). Catalysed by 4-hydroxy-tetrahydrodipicolinate synthase: MMSR116_01875, MMSR116_26330, MMSR116_26540.
- (2S,4S)-4-Hydroxy-2,3,4,5-tetrahydrodipicolinate => 2,3,4,5-Tetrahydrodipicolinate. 2,3,4,5-Tetrahydrodipicolinate + NAD+ + H2O <=> (2S,4S)-4-Hydroxy-2,3,4,5-tetrahydrodipicolinate + NADH + H+ (R04198, EC 1.17.1.8). Catalysed by 4-hydroxy-tetrahydrodipicolinate reductase: MMSR116_07365.
- (2S,4S)-4-Hydroxy-2,3,4,5-tetrahydrodipicolinate => 2,3,4,5-Tetrahydrodipicolinate. 2,3,4,5-Tetrahydrodipicolinate + NADP+ + H2O <=> (2S,4S)-4-Hydroxy-2,3,4,5-tetrahydrodipicolinate + NADPH + H+ (R04199, EC 1.17.1.8). Catalysed by 4-hydroxy-tetrahydrodipicolinate reductase: MMSR116_07365.

[Other genes on the map]
- MMSR116_07330: aspartate-semialdehyde dehydrogenase [K00133; EC 1.2.1.11]

[Compounds on the reference map, across all species]
S-Adenosyl-L-methionine; Pyruvate; L-Aspartate; Sulfate; L-Arginine; L-Serine; L-Tyrosine; L-Threonine; Adenylyl sulfate; L-Aspartate 4-semialdehyde; Isonocardicin A; 3-(4-Hydroxyphenyl)pyruvate; Nocardicin E; Nocardicin A; 4-Phospho-L-aspartate; (S)-4-Hydroxymandelate; 4-Hydroxyphenylglyoxylate; 2,3,4,5-Tetrahydrodipicolinate; N-Acetyl-L-2-amino-6-oxopimelate; L-4-Hydroxyphenylglycine; SQ 26180; Nocardicin C; Isonocardicin C; Nocardicin G; (2S,4S)-4-Hydroxy-2,3,4,5-tetrahydrodipicolinate; C20911; C20912; C20913; C20914; C20915; C20916; Tabtoxin; Tabtoxinine-beta-lactam; Isotabtoxin; Tabtoxinine-delta-lactam; N1-Acetyl-tabtoxinine-beta-lactam; Sulfazecin; MM 42842; 3alpha-Hydroxy-3-aminoacylmonobactamic acid

[Related pathways]
- Alanine, aspartate and glutamate metabolism; Glycine, serine and threonine metabolism; Lysine biosynthesis; Phenylalanine, tyrosine and tryptophan biosynthesis
